LPS lipid A biosynthesis in Janibacter limosus

Class: Bacterial outer membrane biogenesis. Proteins placed by automatic annotation (unreviewed entries).

Member: glucosamine-1-phosphate N-acetyltransferase (EC 2.3.1.157); UDP-N-acetylglucosamine diphosphorylase (EC 2.7.7.23). Genes: glmU (EXU32_02095, A0A4P6MRC7)
  alpha-D-glucosamine 1-phosphate + acetyl-CoA = N-acetyl-alpha-D-glucosamine 1-phosphate + CoA + H(+) [RHEA:13725]
  N-acetyl-alpha-D-glucosamine 1-phosphate + UTP + H(+) = UDP-N-acetyl-alpha-D-glucosamine + diphosphate [RHEA:13509]
